Organism: Gellertiella hungarica. Proteins placed by automatic annotation (unreviewed entries).

Sub-pathway: L-tryptophan from chorismate
Step 1 of 5: anthranilate synthase (EC 4.1.3.27). Genes: GGR23_000516 (A0A7W6NJG0)
  chorismate + L-glutamine = anthranilate + pyruvate + L-glutamate + H(+) [RHEA:21732]
Step 2 of 5: anthranilate phosphoribosyltransferase (EC 2.4.2.18). Genes: trpD (GGR23_002036, A0A7W6J4V5)
  N-(5-phospho-beta-D-ribosyl)anthranilate + diphosphate = 5-phospho-alpha-D-ribose 1-diphosphate + anthranilate [RHEA:11768]
Step 3 of 5: phosphoribosylanthranilate isomerase (EC 5.3.1.24). Genes: trpF (GGR23_004099, A0A7W6JAI2)
  N-(5-phospho-beta-D-ribosyl)anthranilate = 1-(2-carboxyphenylamino)-1-deoxy-D-ribulose 5-phosphate [RHEA:21540]
Step 4 of 5: indole-3-glycerol-phosphate synthase (EC 4.1.1.48). Genes: trpC (GGR23_002037, A0A7W6NJX0)
  1-(2-carboxyphenylamino)-1-deoxy-D-ribulose 5-phosphate + H(+) = (1S,2R)-1-C-(indol-3-yl)glycerol 3-phosphate + CO2 + H2O [RHEA:23476]
Step 5 of 5: tryptophan synthase (EC 4.2.1.20). Genes: trpA (GGR23_004101, A0A7W6J8S3), trpB (GGR23_004100, A0A7W6JAI6)
  (1S,2R)-1-C-(indol-3-yl)glycerol 3-phosphate + L-serine = D-glyceraldehyde 3-phosphate + L-tryptophan + H2O [RHEA:10532]

Pathway: L-tryptophan biosynthesis (amino-acid biosynthesis) in Gellertiella hungarica.
